Organism: Thermolongibacillus altinsuensis. Proteins placed by automatic annotation (unreviewed entries).

Sub-pathway: D-glyceraldehyde 3-phosphate and beta-D-fructose 6-phosphate from D-ribose 5-phosphate and D-xylulose 5-phosphate (non-oxidative stage)
Step 2 of 3: transaldolase (EC 2.2.1.2). Genes: tal (EDD69_102119, A0A4R1QIT4)
  D-sedoheptulose 7-phosphate + D-glyceraldehyde 3-phosphate = D-erythrose 4-phosphate + beta-D-fructose 6-phosphate [RHEA:17053]

Sub-pathway: D-ribulose 5-phosphate from D-glucose 6-phosphate (oxidative stage)
Step 1 of 3: glucose-6-phosphate dehydrogenase (NADP(+)) (EC 1.1.1.49); glucose-6-phosphate dehydrogenase [NAD(P)(+)] (EC 1.1.1.363). Genes: zwf (EDD69_10127, A0A4R1QJK8)
  D-glucose 6-phosphate + NADP(+) = 6-phospho-D-glucono-1,5-lactone + NADPH + H(+) [RHEA:15841]
Step 3 of 3: phosphogluconate dehydrogenase (NADP(+)-dependent, decarboxylating) (EC 1.1.1.44). Genes: EDD69_10124 (A0A4R1QSI1)
  6-phospho-D-gluconate + NADP(+) = D-ribulose 5-phosphate + CO2 + NADPH [RHEA:10116]

Pathway: pentose phosphate pathway (carbohydrate degradation) in Thermolongibacillus altinsuensis.
